Multi-process regulation > phosphatidylinositol and inositol phosphate system > biosynthesis > inositol phosphate kinase activities > inositol pentakisphosphate kinase (IPK1)
Triticum turgidum, MapMan bin assignment (PLAZA 5.0)

Identifier: 27.5.1.5.1
Parent bin: Multi-process regulation > phosphatidylinositol and inositol phosphate system > biosynthesis > inositol phosphate kinase activities

Genes assigned to this bin (2):
- TRITD2Av1G270440
- TRITD2Bv1G233570
